# Protein translocation > endoplasmic reticulum > co-translational insertion system > SRP (signal recognition particle) receptor complex

Organism: Zea mays
Source: MapMan bin assignment (MapMan store resource 537)

Protein translocation > endoplasmic reticulum > co-translational insertion system > SRP (signal recognition particle) receptor complex > component SR-alpha (2):
LOC100191673, LOC103652378

Protein translocation > endoplasmic reticulum > co-translational insertion system > SRP (signal recognition particle) receptor complex > component SR-beta (4):
LOC100193087, LOC100283769, Zm00001d008191, Zm00001d028390

Identifier: 23.3.1.2
Parent bin: Protein translocation > endoplasmic reticulum > co-translational insertion system
Child terms with annotated genes: Protein translocation > endoplasmic reticulum > co-translational insertion system > SRP (signal recognition particle) receptor complex > component SR-alpha (2); Protein translocation > endoplasmic reticulum > co-translational insertion system > SRP (signal recognition particle) receptor complex > component SR-beta (4)
